Fatty acid metabolism in Drymodes brunneopygia

Class: Lipid metabolism. Proteins placed by automatic annotation (unreviewed entries).

Member. Genes: Acot11 (DRYBRU_R07801, A0A7L3KU68)
  butanoyl-CoA + H2O = butanoate + CoA + H(+) [RHEA:40111]
Other members. Genes: Tmem189 (DRYBRU_R01364, A0A7L3KQ23)
